Organism: Citrus clementina
Source: MapMan bin assignment (PLAZA 5.0)

Genes assigned to this bin (1):
- LOC18045289 (elongator complex protein 1)

MapMan bin: RNA biosynthesis > RNA polymerase II-dependent transcription > transcription elongation > ELONGATOR transcription elongation complex > component ELP1
Identifier: 15.3.5.2.1
Parent bin: RNA biosynthesis > RNA polymerase II-dependent transcription > transcription elongation > ELONGATOR transcription elongation complex
